EMBL GEMs Alkaliphilus metalliredigens QYMF: Murein Biosynthesis
Organism: Alkaliphilus metalliredigens QYMF
11 reactions and 5 genes.
The model file names no subsystems; reactions are grouped by the subsystem or pathway that their identifiers have in BiGG, VMH, KEGG or MetaCyc, so a group may be only a fragment of its pathway.

1. Murein D,D-carboxypeptidase (murein5p3p) (periplasm), EC 3.4.16.4
   H2O + Two linked disacharide pentapeptide and tripeptide murein units (uncrosslinked, middle of chain) -> D-Alanine + Two linked disacharide tetrapeptide and tripeptide murein units (uncrosslinked, middle of chain)  (periplasm)
   Genes: WP_012063451.1 or WP_012063769.1

2. Murein polymerizing transglycosylase
   2 Undecaprenyl-diphospho-N-acetylmuramoyl-(N-acetylglucosamine)-L-ala-D-glu-meso-2,6-diaminopimeloyl-D-ala-D-ala [cytosol] -> 2 H+ [cytosol] + 2 Undecaprenyl diphosphate [cytosol] + Two linked disacharide pentapeptide murein units (uncrosslinked, middle of chain) [periplasm]
   Genes: WP_012063319.1 or WP_012064003.1

3. Murein crosslinking transpeptidase 1A:(A2pm->D-ala) (periplasm)
   Two linked disacharide pentapeptide murein units (uncrosslinked, middle of chain) -> D-Alanine + Two disacharide linked murein units, pentapeptide crosslinked tetrapeptide (A2pm->D-ala) (middle of chain)  (periplasm)
   Genes: WP_012063319.1 or WP_083760983.1

4. Murein D,D-carboxypeptidase (murein5px4p) (periplasm), EC 3.4.16.4
   H2O + Two disacharide linked murein units, pentapeptide crosslinked tetrapeptide (A2pm->D-ala) (middle of chain) -> D-Alanine + Two disacharide linked murein units, tetrapeptide corsslinked tetrapeptide (A2pm->D-ala) (middle of chain)  (periplasm)
   Genes: WP_012063451.1 or WP_012063769.1

5. Murein crosslinking transpeptidase 1B:(A2pm->A2pm) (periplasm)
   Two linked disacharide pentapeptide murein units (uncrosslinked, middle of chain) -> D-Alanyl-D-alanine + Two disacharide linked murein units, pentapeptide corsslinked tripeptide (A2pm->A2pm) (middle of chain)  (periplasm)
   Genes: WP_012063319.1 or WP_083760983.1

6. Murein L,D-carboxypeptidase (murein5px3p) (periplasm), EC 3.4.17.13
   H2O + Two disacharide linked murein units, pentapeptide corsslinked tripeptide (A2pm->A2pm) (middle of chain) -> D-Alanyl-D-alanine + Two disacharide linked murein units, tripeptide crosslinked tripeptide (A2pm->A2pm) (middle of chain)  (periplasm)

7. Murein D,D-carboxypeptidase (murein5p5p) (periplasm), EC 3.4.16.4
   H2O + Two linked disacharide pentapeptide murein units (uncrosslinked, middle of chain) -> D-Alanine + Two linked disacharide pentapeptide and tetrapeptide murein units (uncrosslinked, middle of chain)  (periplasm)
   Genes: WP_012063451.1 or WP_012063769.1

8. Murein D,D-carboxypeptidase (murein5p4p) (periplasm), EC 3.4.16.4
   H2O + Two linked disacharide pentapeptide and tetrapeptide murein units (uncrosslinked, middle of chain) -> D-Alanine + Two linked disacharide tetrapeptide murein units (uncrosslinked, middle of chain)  (periplasm)
   Genes: WP_012063451.1 or WP_012063769.1

9. Murein polymerizing transglycosylase 2 (three linked units)
   Undecaprenyl-diphospho-N-acetylmuramoyl-(N-acetylglucosamine)-L-ala-D-glu-meso-2,6-diaminopimeloyl-D-ala-D-ala [cytosol] + Two linked disacharide pentapeptide murein units (uncrosslinked, middle of chain) [periplasm] -> H+ [cytosol] + Undecaprenyl diphosphate [cytosol] + Three linked disacharide pentapeptide murein units (uncrosslinked, middle of chain) [periplasm]
   Genes: WP_012063319.1

10. Murein crosslinking transpeptidase 1A:(A2pm->D-ala) (periplasm)
   Three linked disacharide pentapeptide murein units (uncrosslinked, middle of chain) -> 2 D-Alanine + Three disacharide linked murein units (pentapeptide crosslinked tetrapeptide (A2pm->D-ala) tetrapeptide corsslinked tetrapeptide (A2pm->D-ala)) (middle of chain)  (periplasm)
   Genes: WP_012063319.1 or WP_083760983.1

11. Murein D,D-carboxypeptidase (murein5px4px4p) (periplasm), EC 3.4.16.4
   H2O + Three disacharide linked murein units (pentapeptide crosslinked tetrapeptide (A2pm->D-ala) tetrapeptide corsslinked tetrapeptide (A2pm->D-ala)) (middle of chain) -> D-Alanine + Three disacharide linked murein units (tetrapeptide crosslinked tetrapeptide (A2pm->D-ala) & tetrapeptide corsslinked tetrapeptide (A2pm->D-ala)) (middle of chain)  (periplasm)
   Genes: WP_012063451.1 or WP_012063769.1